L-phenylalanine biosynthesis in Lacrimispora algidixylanolytica

Class: Amino-acid biosynthesis. Proteins placed by automatic annotation (unreviewed entries).

Sub-pathway: phenylpyruvate from prephenate
Step 1 of 1: prephenate dehydratase (EC 4.2.1.51); chorismate mutase (EC 5.4.99.5). Genes: BET01_18630 (A0A419T3L9)
  prephenate + H(+) = 3-phenylpyruvate + CO2 + H2O [RHEA:21648]
  chorismate = prephenate [RHEA:13897]
